# DNA replication - Fervidobacterium pennivorans
KEGG pathway fpe03030
Organism: Fervidobacterium pennivorans (Prokaryotes > Bacteria > Thermotogota > Fervidobacterium)
Genes are placed on KEGG's reference pathway by orthology. The organism may not use every step.
Class: Genetic Information Processing > Replication and repair

Genes
  Ferpe_1046: exonuclease, DNA polymerase III, epsilon subunit family [K02342; EC 2.7.7.7]
  Ferpe_1094: DNA polymerase III, alpha subunit [K02337; EC 2.7.7.7]
  Ferpe_1920: DNA polymerase III, alpha chain [K03763; EC 2.7.7.7]
  Ferpe_0774: DNA polymerase III, subunit gamma/tau [K02343; EC 2.7.7.7]
  Ferpe_0211: hypothetical protein [K02341; EC 2.7.7.7]
  Ferpe_0235: DNA polymerase III, delta subunit [K02340; EC 2.7.7.7]
  Ferpe_1608: DNA polymerase III, beta subunit [K02338; EC 2.7.7.7]
  Ferpe_0238: replicative DNA helicase [K02314; EC 5.6.2.3]
  Ferpe_0097: DNA primase [K02316; EC 2.7.7.101]
  Ferpe_0231: single stranded DNA-binding protein [K03111]
  Ferpe_1757: ribonuclease HII [K03470; EC 3.1.26.4]
  Ferpe_0428: DNA polymerase I [K02335; EC 2.7.7.7]
  Ferpe_0604: DNA ligase, NAD-dependent [K01972; EC 6.5.1.2]
